Photosynthesis > photophosphorylation > chlororespiration > NADH dehydrogenase-like (NDH) complex > subcomplex A > component NdhO
Elaeis guineensis, MapMan bin assignment (PLAZA 5.0)

Identifier: 1.1.8.1.2.8
Parent bin: Photosynthesis > photophosphorylation > chlororespiration > NADH dehydrogenase-like (NDH) complex > subcomplex A

Genes assigned to this bin (1):
- p5.00_sc00034_p0012
